Methane metabolism - Microbacterium caowuchunii
KEGG pathway mcaw00680
Organism: Microbacterium caowuchunii (Prokaryotes > Bacteria > Actinomycetota > Microbacterium)
The steps and any description are KEGG's general ones. This genome's genes are matched to them by orthology.
Class: Metabolism > Energy metabolism

[Serine biosynthesis, glycerate-3P => serine (module M00020, complete in this genome)]
1) 3-Phospho-D-glycerate => 3-Phosphonooxypyruvate. 3-Phospho-D-glycerate + NAD+ <=> 3-Phosphonooxypyruvate + NADH + H+ (R01513, EC 1.1.1.95). Catalysed by D-3-phosphoglycerate dehydrogenase / 2-oxoglutarate reductase: F6J84_06340.
2) 3-Phosphonooxypyruvate => O-Phospho-L-serine. O-Phospho-L-serine + 2-Oxoglutarate <=> 3-Phosphonooxypyruvate + L-Glutamate (R04173, EC 2.6.1.52). Catalysed by phosphoserine aminotransferase: F6J84_04215.
3) O-Phospho-L-serine => L-Serine. O-Phospho-L-serine + H2O <=> L-Serine + Orthophosphate (R00582, EC 3.1.3.3). Catalysed by phosphoserine phosphatase: serB (F6J84_07410).

[F420 biosynthesis, archaea (module M00378, partly present)]
1) 5-Amino-6-(1-D-ribitylamino)uracil => 5-Amino-5-(4-hydroxybenzyl)-6-(D-ribitylimino)-5,6-dihydrouracil. 5-Amino-6-(1-D-ribitylamino)uracil + L-Tyrosine + S-Adenosyl-L-methionine <=> 5-Amino-5-(4-hydroxybenzyl)-6-(D-ribitylimino)-5,6-dihydrouracil + Iminoglycine + L-Methionine + 5'-Deoxyadenosine (R12161, EC 2.5.1.147). Catalysed by FO synthase: cofG (F6J84_13710).
2) 5-Amino-5-(4-hydroxybenzyl)-6-(D-ribitylimino)-5,6-dihydrouracil => 7,8-Didemethyl-8-hydroxy-5-deazariboflavin. 5-Amino-5-(4-hydroxybenzyl)-6-(D-ribitylimino)-5,6-dihydrouracil + S-Adenosyl-L-methionine <=> 7,8-Didemethyl-8-hydroxy-5-deazariboflavin + Ammonia + L-Methionine + 5'-Deoxyadenosine (R12162, EC 4.3.1.32). Catalysed by FO synthase: cofG.
3) New starting compound: (2S)-2-Phospholactate => (2S)-Lactyl-2-diphospho-5'-guanosine. (2S)-2-Phospholactate + GTP <=> (2S)-Lactyl-2-diphospho-5'-guanosine + Diphosphate (R09397, EC 2.7.7.68). Catalysed by 2-phospho-L-lactate/phosphoenolpyruvate guanylyltransferase: F6J84_13725.
4) (2S)-Lactyl-2-diphospho-5'-guanosine + 7,8-Didemethyl-8-hydroxy-5-deazariboflavin => Coenzyme F420-0. 7,8-Didemethyl-8-hydroxy-5-deazariboflavin + (2S)-Lactyl-2-diphospho-5'-guanosine <=> Coenzyme F420-0 + GMP (R09398, EC 2.7.8.28). Catalysed by LPPG:FO 2-phospho-L-lactate transferase: cofD (F6J84_13730).
5) Coenzyme F420-0 => Coenzyme F420-1. Coenzyme F420-0 + GTP + L-Glutamate <=> Coenzyme F420-1 + GDP + Orthophosphate (R09399, EC 6.3.2.31). Catalysed by coenzyme F420-0:L-glutamate ligase / coenzyme F420-1:gamma-L-glutamate ligase: F6J84_03245.
6) Coenzyme F420-1 => Coenzyme F420. Coenzyme F420-1 + GTP + L-Glutamate <=> Coenzyme F420 + GDP + Orthophosphate (R09400, EC 6.3.2.34). Catalysed by coenzyme F420-0:L-glutamate ligase / coenzyme F420-1:gamma-L-glutamate ligase: F6J84_03245.

[Formaldehyde assimilation, ribulose monophosphate pathway (module M00345, partly present)]
1) D-Ribulose 5-phosphate + Formaldehyde => D-arabino-Hex-3-ulose 6-phosphate. Reaction R05338. No gene is listed for this step.
2) D-arabino-Hex-3-ulose 6-phosphate => D-Fructose 6-phosphate. Reaction R05339. No gene is listed for this step.
3) D-Fructose 6-phosphate => D-Fructose 1,6-bisphosphate. ATP + D-Fructose 6-phosphate <=> ADP + D-Fructose 1,6-bisphosphate (R00756, EC 2.7.1.11). Catalysed by ATP-dependent phosphofructokinase / diphosphate-dependent phosphofructokinase: F6J84_10470.
4) D-Fructose 1,6-bisphosphate <=> D-Glyceraldehyde 3-phosphate. D-Fructose 1,6-bisphosphate <=> Glycerone phosphate + D-Glyceraldehyde 3-phosphate (R01068, EC 4.1.2.13). Catalysed by fructose-bisphosphate aldolase, class II: fbaA (F6J84_05285).

[Further reactions]
* Glycine => L-Serine. 5,10-Methylenetetrahydrofolate + Glycine + H2O <=> Tetrahydrofolate + L-Serine (R00945, EC 2.1.2.1). Catalysed by glycine hydroxymethyltransferase: F6J84_11820.
* 2-Phospho-D-glycerate <=> Phosphoenolpyruvate. 2-Phospho-D-glycerate <=> Phosphoenolpyruvate + H2O (R00658, EC 4.2.1.11). Catalysed by enolase 1/2/3: F6J84_05120.
* Phosphoenolpyruvate => Oxaloacetate. Orthophosphate + Oxaloacetate <=> H2O + Phosphoenolpyruvate + CO2 (R00345, EC 4.1.1.31). Catalysed by phosphoenolpyruvate carboxylase: F6J84_05090.
* Acetate <=> Acetyl phosphate. ATP + Acetate <=> ADP + Acetyl phosphate (R00315, EC 2.7.2.1). Catalysed by acetate kinase: F6J84_03695.
* Acetyl phosphate <=> Acetyl-CoA. Acetyl-CoA + Orthophosphate <=> CoA + Acetyl phosphate (R00230, EC 2.3.1.8). Catalysed by phosphate acetyltransferase: F6J84_03690.
* Acetate <=> Acetyl-CoA. ATP + Acetate + CoA <=> AMP + Diphosphate + Acetyl-CoA (R00235, EC 6.2.1.1). Catalysed by acetyl-CoA synthetase: acs (F6J84_03790), acs (F6J84_04665).
* (2R)-O-Phospho-3-sulfolactate => (2R)-3-Sulfolactate. (2R)-O-Phospho-3-sulfolactate + H2O <=> (2R)-3-Sulfolactate + Orthophosphate (R05789, EC 3.1.3.71). Catalysed by 2-phosphosulfolactate phosphatase: F6J84_01995.
* 3-Sulfopyruvate => Sulfoacetaldehyde. 3-Sulfopyruvate <=> Sulfoacetaldehyde + CO2 (R05774, EC 4.1.1.79). Catalysed by sulfopyruvate decarboxylase subunit alpha: F6J84_00470; sulfopyruvate decarboxylase subunit beta: F6J84_00465.
* D-Fructose 1,6-bisphosphate => D-Fructose 6-phosphate. D-Fructose 1,6-bisphosphate + H2O <=> D-Fructose 6-phosphate + Orthophosphate (R00762, EC 3.1.3.11). Catalysed by fructose-1,6-bisphosphatase II: glpX (F6J84_05290).
* L-Serine => 5,10-Methylenetetrahydromethanopterin. L-Serine + 5,6,7,8-Tetrahydromethanopterin <=> 5,10-Methylenetetrahydromethanopterin + Glycine + H2O (R09099, EC 2.1.2.1). Catalysed by glycine hydroxymethyltransferase: F6J84_11820.
* 2-Phospho-D-glycerate <=> 3-Phospho-D-glycerate (R01518, EC 5.4.2.11). Catalysed by 2,3-bisphosphoglycerate-dependent phosphoglycerate mutase: F6J84_04030; 2,3-bisphosphoglycerate-dependent phosphoglycerate mutase: F6J84_09145.
* Phosphoenolpyruvate => Enolpyruvoyl-2-diphospho-5'-guanosine. Phosphoenolpyruvate + GTP <=> Enolpyruvoyl-2-diphospho-5'-guanosine + Diphosphate (R12646, EC 2.7.7.105). Catalysed by 2-phospho-L-lactate/phosphoenolpyruvate guanylyltransferase: F6J84_13725.
* Enolpyruvoyl-2-diphospho-5'-guanosine + 7,8-Didemethyl-8-hydroxy-5-deazariboflavin => Dehydro coenzyme F420-0. Enolpyruvoyl-2-diphospho-5'-guanosine + 7,8-Didemethyl-8-hydroxy-5-deazariboflavin <=> GMP + Dehydro coenzyme F420-0 (R12648, EC 2.7.8.28). Catalysed by LPPG:FO 2-phospho-L-lactate transferase: cofD.
* Formaldehyde => Formate. Formaldehyde + NAD+ + H2O <=> Formate + NADH + H+ (R00604, EC 1.2.1.46). Catalysed by glutathione-independent formaldehyde dehydrogenase: fdhA (F6J84_06185).
* S-(Hydroxymethyl)glutathione => S-Formylglutathione. S-(Hydroxymethyl)glutathione + NAD+ <=> S-Formylglutathione + NADH + H+ (R06983, EC 1.1.1.284). Catalysed by S-(hydroxymethyl)glutathione dehydrogenase / alcohol dehydrogenase: F6J84_00720.
* Trimethylamine => Trimethylamine N-oxide. Trimethylamine + NADPH + H+ + Oxygen <=> Trimethylamine N-oxide + NADP+ + H2O (R05623, EC 1.14.13.148). Catalysed by trimethylamine monooxygenase: F6J84_14810.

[Modules complete in this genome]
* Serine biosynthesis, glycerate-3P => serine (M00020)
